# Methionine Biosynthesis (SMP0394959)

Organism: Tatumella ptyseos ATCC 33301
Category: Metabolite Pathway / Metabolic
Propagated by homology from SMP0000834

## Reactions among these elements
1. Homocysteine + S-Methylmethionine <=> 2 L-Methionine + Hydrogen Ion; catalyst: homocysteine S-methyltransferase

## Proteins
Cystathionine gamma-synthase; Homocysteine S-methyltransferase; Membrane protein

## Genes in the diagram
GTPT_2759, xerD, mdeA, metB, GTPT_2038, thrA, metL, mmuM, GTPT_2914

## Compounds and other labels in the diagram
2-aminoprop-2-enoate; Coenzyme A; Homocysteine; Hydrogen Ion; L-Aspartate-semialdehyde; L-Cystathionine; L-Cysteine; L-Homoserine; L-Methionine;  N5-methyl--tetrahydropteroyl tri-L-glutamate; NADP; NADPH; O-succinyl-L-homoserine; Protein; S-Methylmethionine; Succinic acid; Succinyl-CoA; Tetrahydropteroyltri-L-glutamate

## Description
This pathway shows the biosynthesis of methionine, which is an energy-costly process. Lysine biosynthesis produces L-Aspartate-semialdehyde, which later on is catalyzed to L-homoserine by bifunctional aspartokinase (also named homoserine dehydrogenase) 1 and 2. Homoserine is then activated by O-succinylation to form O-succinyl-L-homoserine via homoserine O-succinyltransferase (metA). Combining with L-cysteine, O-succinyl-L-homoserine form L-cystathionine and succinic acid by cystathionine gamma-synthase (metB). Cleavage of L-cystathionine by cystathionine beta-lyase (metC) or Protein MalY(as ) generates two small molecules: homocysteine and 2-aminoprop-2-enoate. Methionine synthase(MetH) or 5-methyltetrahydropteroyltriglutamate--homocysteine methyltransferase(MetE) will catalyzehomocysteine to form the final product: methionine. In E.coli, MetH can only function with existence of cobalamin (Vitamin B12), which can be available in the guy; without cobalamin, MetE will not be repressed so that it will catalyze the methionine. Methionine can be transported out of cell (into periplasmic space) by leucine efflux transporter.